A KEGG organism pathway
Organism: Gordonia alkanivorans (Prokaryotes > Bacteria > Actinomycetota > Gordonia)
Derived from the reference map by orthology, which does not show that the pathway is active here.

Reactions:
- L-Alanine <=> D-Alanine (R00401, EC 5.1.1.1). Catalysed by alanine racemase: C5O27_19360.
- D-Alanine => D-Alanyl-D-alanine. ATP + 2 D-Alanine <=> ADP + Orthophosphate + D-Alanyl-D-alanine (R01150, EC 6.3.2.4). Catalysed by D-alanine-D-alanine ligase: C5O27_03125.
- D-Glutamine => D-Glutamate. D-Glutamine + H2O <=> D-Glutamate + Ammonia (R01579, EC 3.5.1.2). Catalysed by glutaminase: glsA (C5O27_18265), glsA (C5O27_21910); phosphoribosylformylglycinamidine synthase subunit PurQ / glutaminase: C5O27_01155.
- D-Glutamate => UDP-N-acetylmuramoyl-L-alanyl-D-glutamate. ATP + UDP-N-acetylmuramoyl-L-alanine + D-Glutamate <=> ADP + Orthophosphate + UDP-N-acetylmuramoyl-L-alanyl-D-glutamate (R02783, EC 6.3.2.9). Catalysed by UDP-N-acetylmuramoylalanine--D-glutamate ligase: murD (C5O27_12465).
- N-Acetyl-D-glutamate <=> N-Acetyl-L-glutamate (R13097, EC 5.1.1.25). Catalysed by L-Ala-D/L-Glu epimerase / N-acetyl-D-glutamate racemase: C5O27_07375.
- L-Glutamate <=> D-Glutamate (R00260, EC 5.1.1.3). Catalysed by glutamate racemase: C5O27_18160.
- LL-2,6-Diaminoheptanedioate <=> meso-2,6-Diaminoheptanedioate (R02735, EC 5.1.1.7). Catalysed by diaminopimelate epimerase: C5O27_13835.
- meso-2,6-Diaminoheptanedioate => L-Lysine. meso-2,6-Diaminoheptanedioate <=> L-Lysine + CO2 (R00451, EC 4.1.1.20). Catalysed by diaminopimelate decarboxylase: lysA (C5O27_18445).

Compounds on the reference map, across all species:
Pyruvate; L-Glutamate; 2-Oxoglutarate; Oxaloacetate; Glycine; L-Alanine; L-Lysine; L-Aspartate; L-Arginine; L-Glutamine; L-Serine; L-Methionine; L-Ornithine; L-Phenylalanine; Acetaldehyde; L-Cysteine; D-Alanine; Putrescine; L-Histidine; L-Proline; Phenylpyruvate; L-Threonine; D-Glutamate; D-Aspartate; 5-Aminopentanoate; 2,5-Dioxopentanoate; D-Ornithine; N-Acetyl-L-glutamate; LL-2,6-Diaminoheptanedioate; meso-2,6-Diaminoheptanedioate; UDP-N-acetylmuramoyl-L-alanyl-D-glutamate; D-Lysine; D-Serine; D-Proline; D-Arginine; D-Cysteine; D-Glutamine; D-Threonine; D-Methionine; D-Alanyl-D-alanine; 5-Amino-2-oxopentanoic acid; Hydroxyproline; 4-Methylthio-2-oxobutanoic acid; Bacitracin; Cadaverine; D-Lombricine; 5-Oxo-D-proline; D-Phenylalanine; N-Phospho-D-lombricine; 6-Amino-2-oxohexanoate; 2-Amino-4-oxopentanoic acid; cis-4-Hydroxy-D-proline; 1-Pyrroline-2-carboxylate; 5-Guanidino-2-oxopentanoate; 5-D-Glutamyl-D-glutamyl-peptide; (2R,4S)-2,4-Diaminopentanoate; O-D-Alanyl-poly(ribitol phosphate); 1-Pyrroline-4-hydroxy-2-carboxylate; D-Alanyl-alanyl-poly(glycerolphosphate); (2R,5S)-2,5-Diaminohexanoate; N-Acetyl-D-phenylalanine; 2-Amino-5-oxohexanoate; Linatine; 2-Oxo-4-hydroxy-5-aminovalerate; Pyrrole-2-carboxylate; D-Histidine; Staphylopine; (2S)-2-Amino-4-{[(1R)-1-carboxy-2-(1H-imidazol-4-yl)ethyl]amino}butanoate; N-Acetyl-D-glutamate

The pathway described above: D-Amino acid metabolism - Gordonia alkanivorans
KEGG pathway gav00470
Class: Metabolism > Metabolism of other amino acids

Related pathways:
- Glycolysis / Gluconeogenesis; Citrate cycle (TCA cycle); Alanine, aspartate and glutamate metabolism; Glycine, serine and threonine metabolism; Cysteine and methionine metabolism; Lysine biosynthesis; Lysine degradation; Arginine and proline metabolism; Histidine metabolism; Phenylalanine metabolism; Peptidoglycan biosynthesis; Pyruvate metabolism
